Organism: Actinomarinicola tropica. Proteins placed by automatic annotation (unreviewed entries).

Member: glycine hydroxymethyltransferase (EC 2.1.2.1). Genes: glyA (GH723_05440, A0A5Q2RFV9)
  (6R)-5,10-methylene-5,6,7,8-tetrahydrofolate + glycine + H2O = (6S)-5,6,7,8-tetrahydrofolate + L-serine [RHEA:15481]
Member: methylenetetrahydrofolate reductase (NADH) (EC 1.5.1.54); methylenetetrahydrofolate reductase [NAD(P)H] (EC 1.5.1.20). Genes: metF (GH723_01775, A0A5Q2RJ89)
  (6S)-5-methyl-5,6,7,8-tetrahydrofolate + NAD(+) = (6R)-5,10-methylene-5,6,7,8-tetrahydrofolate + NADH + H(+) [RHEA:19821]
Member: methylenetetrahydrofolate dehydrogenase (NADP(+)) (EC 1.5.1.5); methenyltetrahydrofolate cyclohydrolase (EC 3.5.4.9). Genes: folD (GH723_01760, A0A5Q2RHB2)
  (6R)-5,10-methylene-5,6,7,8-tetrahydrofolate + NADP(+) = (6R)-5,10-methenyltetrahydrofolate + NADPH [RHEA:22812]
  (6R)-5,10-methenyltetrahydrofolate + H2O = (6R)-10-formyltetrahydrofolate + H(+) [RHEA:23700]

Pathway: tetrahydrofolate interconversion (one-carbon metabolism) in Actinomarinicola tropica.
